Selenocysteinyl-tRNA(Sec) biosynthesis in Rhodoplanes roseus

Class: Aminoacyl-tRNA biosynthesis. Proteins placed by automatic annotation (unreviewed entries).

Sub-pathway: L-seryl-tRNA(Sec) from L-serine and tRNA(Sec)
Step 1 of 1: serine--tRNA ligase (EC 6.1.1.11). Genes: serS (CH341_02835, A0A327L5R3)
  tRNA(Ser) + L-serine + ATP = L-seryl-tRNA(Ser) + AMP + diphosphate + H(+) [RHEA:12292]
  tRNA(Sec) + L-serine + ATP = L-seryl-tRNA(Sec) + AMP + diphosphate + H(+) [RHEA:42580]
